# Novobiocin biosynthesis - Tenacibaculum finnmarkense
KEGG pathway tfi00401
Organism: Tenacibaculum finnmarkense (Prokaryotes > Bacteria > Bacteroidota > Tenacibaculum)
The steps and any description are KEGG's general ones. This genome's genes are matched to them by orthology.
Only part of this genome's gene assignments is listed here.
Class: Metabolism > Biosynthesis of other secondary metabolites

Reactions:
L-Tyrosine <=> 3-(4-Hydroxyphenyl)pyruvate. L-Tyrosine + 2-Oxoglutarate <=> 3-(4-Hydroxyphenyl)pyruvate + L-Glutamate (R00734, EC 2.6.1.1, 2.6.1.9). Catalysed by aspartate aminotransferase: PJJ26_06920, PJJ26_12915; histidinol-phosphate aminotransferase: hisC (PJJ26_07515).
Prephenate => 3-(4-Hydroxyphenyl)pyruvate. Prephenate + NAD+ <=> 3-(4-Hydroxyphenyl)pyruvate + CO2 + NADH + H+ (R01728, EC 1.3.1.12). Catalysed by prephenate dehydrogenase: PJJ26_02860.
